# Vesicle trafficking > Golgi-ER retrograde trafficking > vesicle tethering > COG tethering complex > component COG4

Organism: Anthoceros agrestis
Source: MapMan bin assignment (PLAZA 5.0)

Genes assigned to this bin (1):
- AagrBONN_evm.TU.Sc2ySwM_344.5215

Identifier: 22.2.3.1.4
Parent bin: Vesicle trafficking > Golgi-ER retrograde trafficking > vesicle tethering > COG tethering complex
